Organism: Cardamine hirsuta
Source: MapMan bin assignment (PLAZA 5.0)

ATP sulfurylase (4):
CARHR179700, CARHR020410, CARHR221060, CARHR098830

Adenosine phosphosulfate kinase (4):
CARHR078020, CARHR246760, CARHR280070, CARHR286460

(phospho)adenosine phosphosulfate reductase (3):
CARHR049950, CARHR252940, CARHR228800

Fd-dependent sulfite reductase (1):
CARHR208700

MapMan bin: Nutrient uptake > sulfur assimilation > sulfate assimilation
Identifier: 25.2.1
Parent bin: Nutrient uptake > sulfur assimilation
Child terms with annotated genes: Nutrient uptake > sulfur assimilation > sulfate assimilation > ATP sulfurylase (APS) (4); Nutrient uptake > sulfur assimilation > sulfate assimilation > adenosine phosphosulfate kinase (APK) (4); Nutrient uptake > sulfur assimilation > sulfate assimilation > (phospho)adenosine phosphosulfate reductase (APR) (3); Nutrient uptake > sulfur assimilation > sulfate assimilation > Fd-dependent sulfite reductase (SIR) (1)
